One subsystem of AGORA2 Bacteroidetes bacterium oral taxon 272 str F0290, a genome-scale metabolic model of Bacteroidetes bacterium oral taxon 272 str F0290, version 2.01: 4 reactions and 3 genes.

1. Acetylornithine deacetylase, reversible, EC 3.5.1.14, 3.5.1.16
   N(2)-acetyl-L-ornithine + H2O <=> Acetate + Ornithine  (cytosol)
   Genes: HMPREF9012_RS09255
   MetaNetX MNXR30607

2. ornithine carbamoyltransferase, EC 2.1.3.3
   Carbamoyl phosphate + Ornithine <=> L-citrulline + H+ + phosphate  (cytosol)
   Genes: HMPREF9012_RS05970
   MetaNetX MNXR51003

3. N-acetyl-g-glutamyl-phosphate reductase, EC 1.2.1.38
   2-acetamido-5-oxopentanoate + NADP+ + phosphate <=> N-acetyl-L-gamma-glutamyl phosphate(3-) + H+ + NADPH  (cytosol)
   Genes: HMPREF9012_RS09320
   MetaNetX MNXR571

4. L-Glutamate 5-Semialdehyde Dehydratase (Spontaneous)
   L-Glutamate 5-semialdehyde => 1-Pyrroline-5-carboxylate + H2O + H+  (cytosol)
   Rhea 28237; KEGG R03314; MetaNetX MNXR99897

Genes: HMPREF9012_RS09255, HMPREF9012_RS09320, HMPREF9012_RS05970

Subsystem: Urea cycle